Transferases: transferring one-carbon groups (EC 2.1) in the metabolic network bigg_iEK1008 of Mycobacterium tuberculosis (strain ATCC 25618 / H37Rv)

- Ornithine carbamoyltransferase (OCBT): carbamoyl phosphate + L-ornithine <=> H(+) + L-citrulline + phosphate [cytoplasm]. Genes: argF. EC 2.1.3.3
- Glycine cleavage complex (GCCb): (6S)-5,6,7,8-tetrahydrofolate + S Aminomethyldihydrolipoylprotein => (6R)-5,10-methylene-5,6,7,8-tetrahydrofolate + NH4(+) + Dihydrolipolprotein [cytoplasm]. Genes: gcvH and gcvT. EC 2.1.2.10
- Methionine synthase (METS): (6S)-5-methyl-5,6,7,8-tetrahydrofolate + L-homocysteine => (6S)-5,6,7,8-tetrahydrofolate + L-methionine [cytoplasm]. Genes: metE and metH. EC 2.1.1.13
- 5 methyltetrahydropteroyltriglutamate homocysteine S methyltransferase (MHPGLUT): L-homocysteine + 5-methyltetrahydropteroyltri-L-glutamate => tetrahydropteroyltri-L-glutamate + L-methionine [cytoplasm]. Genes: metE. EC 2.1.1.14
- precorrin-6A synthase (deacetylating) (R05219): S-adenosyl-L-methionine + Precorrin 5 + H2O => S-adenosyl-L-homocysteine + Precorrin 6A + acetate [cytoplasm]. EC 2.1.1.152
- Precorrin-6Y C5,15-methyltransferase (decarboxylating) (PC6YM): 2 S-adenosyl-L-methionine + precorrin-6B => 2 S-adenosyl-L-homocysteine + CO2 + Precorrin 8 [cytoplasm]. Genes: cobL. EC 2.1.1.132
- Precorrin-4 C11-methyltransferase (PC11M): S-adenosyl-L-methionine + Precorrin 4 => S-adenosyl-L-homocysteine + Precorrin 5 [cytoplasm]. Genes: cobM. EC 2.1.1.133
- Trans-aconitate methyltransferase (ACONMT): S-adenosyl-L-methionine + trans-aconitate => S-adenosyl-L-homocysteine + E-3-carboxy-2-pentenedioate 6-methyl ester [cytoplasm]. Genes: tam. EC 2.1.1.144
- Aminomethyltransferase (FOMETRi): (6S)-5-formyl-5,6,7,8-tetrahydrofolate + H(+) <=> (6R)-5,10-methenyltetrahydrofolate + H2O [cytoplasm]. Genes: gcvT. EC 2.1.2.10
- Phosphoribosylglycinamide formyltransferase (GARFT): N(1)-(5-phospho-beta-D-ribosyl)glycinamide + (6R)-10-formyltetrahydrofolate => N(2)-formyl-N(1)-(5-phospho-beta-D-ribosyl)glycinamide + (6S)-5,6,7,8-tetrahydrofolate + H(+) [cytoplasm]. Genes: purN. EC 2.1.2.2
- Glycine hydroxymethyltransferase, reversible (GHMT2r): (6S)-5,6,7,8-tetrahydrofolate + L-serine => (6R)-5,10-methylene-5,6,7,8-tetrahydrofolate + glycine + H2O [cytoplasm]. Genes: glyA1 or glyA2. EC 2.1.2.1
- Glycine Cleavage System (GLYCL): (6S)-5,6,7,8-tetrahydrofolate + NAD(+) + glycine => NADH + (6R)-5,10-methylene-5,6,7,8-tetrahydrofolate + CO2 + NH4(+) [cytoplasm]. Genes: gcvH. EC 2.1.2.10, 1.4.4.2, 1.8.1.4
- 3-methyl-2-oxobutanoate hydroxymethyltransferase (MOHMT): (6R)-5,10-methylene-5,6,7,8-tetrahydrofolate + 3-methyl-2-oxobutanoate + H2O => (6S)-5,6,7,8-tetrahydrofolate + 2-dehydropantoate [cytoplasm]. Genes: panB. EC 2.1.2.11
- Thymidylate synthase (TMDS): (6R)-5,10-methylene-5,6,7,8-tetrahydrofolate + dUMP => dTMP + 7,8-dihydrofolate [cytoplasm]. Genes: thyA. EC 2.1.1.45
- Thymidylate synthase (FAD dependent) (TMDS3): (6R)-5,10-methylene-5,6,7,8-tetrahydrofolate + NADPH + H(+) + dUMP => (6S)-5,6,7,8-tetrahydrofolate + NADP(+) + dTMP [cytoplasm]. Genes: thyX. EC 2.1.1.148
- Phosphoribosylaminoimidazolecarboxamide formyltransferase (AICART): 5-amino-1-(5-phospho-beta-D-ribosyl)imidazole-4-carboxamide + (6R)-10-formyltetrahydrofolate <=> (6S)-5,6,7,8-tetrahydrofolate + 5-formamido-1-(5-phospho-D-ribosyl)imidazole-4-carboxamide [cytoplasm]. Genes: purH. EC 2.1.2.3
- Precorrin-2 C20-methyltransferase (PC20M): S-adenosyl-L-methionine + Dihydrosirohydrochlorin => S-adenosyl-L-homocysteine + Precorrin 3 A [cytoplasm]. Genes: cobIJ. EC 2.1.1.130
- Uroporphyrinogen methyltransferase (UPP3MT): 2 S-adenosyl-L-methionine + uroporphyrinogen III => 2 S-adenosyl-L-homocysteine + Dihydrosirohydrochlorin + H(+) [cytoplasm]. Genes: cysG. EC 2.1.1.107
- Homocysteine S-methyltransferase (HCYSMT): S-adenosyl-L-methionine + L-homocysteine => S-adenosyl-L-homocysteine + H(+) + L-methionine [cytoplasm]. Genes: mmuM. EC 2.1.1.10
- Precorrin-3B C17-methyltransferase (PC17M): S-adenosyl-L-methionine + Precorrin 3B => S-adenosyl-L-homocysteine + Precorrin 4 [cytoplasm]. Genes: cobIJ. EC 2.1.1.131
- Aspartate carbamoyltransferase (ASPCT): L-aspartate + carbamoyl phosphate => N-carbamoyl-L-aspartate + H(+) + phosphate [cytoplasm]. Genes: pyrB. EC 2.1.3.2
